Organism: Homo sapiens

Components:
C4BPA (C4b-binding protein alpha chain, UniProt P04003)
UBE2U (Ubiquitin-conjugating enzyme E2 U, UniProt Q5VVX9)

hu.MAP: huMAP3_03086.1
Evidence: machine learning method evidence used in automatic assertion (ECO:0008004)

Complex: Predicted complex C4BPA-UBE2U
Complex Portal accession: CPX-22691